Biotin metabolism in Chryseobacterium taklimakanense
Subsystem of 536441.7 (emmamglass/ProbioticsAndWomensHealth), a genome-scale metabolic model of Chryseobacterium taklimakanense. It holds 3 reactions and 2 genes.
The model file names no subsystems; reactions are grouped by the subsystem or pathway that their identifiers have in BiGG, VMH, KEGG or MetaCyc, so a group may be only a fragment of its pathway.
Gene identifiers with a prefix, such as sgl:SG1466, appear to be sequence matches in KEGG and can belong to other species.

reaction | equation | compartment | EC | gene rule | PMID
rxn00792_c: Biotin:CoA ligase (AMP-forming) | BIOT + ATP → Biotinyl-5-AMP + PPi | cytosol | 6.2.1.11, 6.3.4.10, 6.3.4.11 | ctak:4412677_01718 | -
rxn06864_c: Biotinyl-5'-AMP:apo-[carboxylase] ligase (AMP-forming) | Apo-[carboxylase] + Biotinyl-5-AMP ⇌ Holo-[carboxylase] + AMP + 2 H+ | cytosol | 6.3.4.10, 6.3.4.11, 6.3.4.15 | ctak:4412677_01718 | -
rxn27785_c: 7,8-Diaminononanoate:carbon-dioxide cyclo-ligase | 7-8-Diaminononanoate + ATP + CO2 → Dethiobiotin + ADP + Phosphate + 3 H+ | cytosol | 6.3.3.3 | sgl:SG1466 | -

Genes: ctak:4412677_01718, sgl:SG1466